KBase model GCF_000953015.1: Peptidoglycan biosynthesis
Organism: Candidatus Methylopumilus turicensis
7 reactions and 4 genes.
The model file names no subsystems; reactions are grouped by the subsystem or pathway that their identifiers have in BiGG, VMH, KEGG or MetaCyc, so a group may be only a fragment of its pathway.

1. Undecaprenyl-diphosphate phosphohydrolase, EC 3.6.1.27
   H2O + Bactoprenyl diphosphate => Phosphate + 2 H+ + Undecaprenylphosphate  (cytosol)
   Genes: BN1209_RS08315

2. UDPMurAc(oyl-L-Ala-D-gamma-Glu-L-Lys-D-Ala-D-Ala):undecaprenyl-phosphate phospho-N-acetylmuramoyl-pentapeptide-transferase, EC 2.7.8.13
   Undecaprenylphosphate + UDPMurAc(oyl-L-Ala-D-gamma-Glu-L-Lys-D-Ala-D-Ala) <=> UMP + MurAc(oyl-L-Ala-D-gamma-Glu-L-Lys-D-Ala-D-Ala)-diphospho- undecaprenol  (cytosol)
   Genes: BN1209_RS07610

3. UDP-N-acetylmuramoyl-L-alanyl-gamma-D-glutamyl-meso-2,6-diaminopimeloyl-D-alanyl-D-alanine:undecaprenyl-phosphate phospho-N-acetylmuramoyl-pentapeptide-transferase, EC 2.7.8.13
   Undecaprenylphosphate + UDP-N-acetylmuramoyl-L-alanyl-D-glutamyl-6-carboxy-L-lysyl-D-alanyl- D-alanine <=> UMP + Undecaprenyl-diphospho-N-acetylmuramoyl-L-alanyl-D-glutamyl-meso-2-6-diaminopimeloyl-D-alanyl-D-alanine  (cytosol)
   Genes: BN1209_RS07610

4. UDP-N-acetyl-D-glucosamine:undecaprenyl-diphospho-N-acetylmuramoyl-L-alanyl-gamma-D-glutamyl-meso-2,6-diaminopimeloyl-D-alanyl-D-alanine 4-beta-N-acetylglucosaminlytransferase, EC 2.4.1.227
   UDP-N-acetylglucosamine + Undecaprenyl-diphospho-N-acetylmuramoyl-L-alanyl-D-glutamyl-meso-2-6-diaminopimeloyl-D-alanyl-D-alanine <=> UDP + Undecaprenyl-diphospho-N-acetylmuramoyl--N-acetylglucosamine-L-ala-D-glu-meso-2-6-diaminopimeloyl-D-ala-D-ala  (cytosol)
   Genes: BN1209_RS07595

5. Undecaprenyl-diphospho-N-acetylmuramoyl-(N-acetylglucosamine)-, EC 6.3.1.2
   ATP + NH3 + Undecaprenyl-diphospho-N-acetylmuramoyl--N-acetylglucosamine-L-ala-D-glu-meso-2-6-diaminopimeloyl-D-ala-D-ala => ADP + Phosphate + H+ + Undecaprenyl-diphospho-N-acetylmuramoyl-(N-acetylglucosamine)-L-alanyl-D-glutaminyl-meso-2,6-diaminopimeloyl-D-alanyl-D-alanine  (cytosol)
   Genes: BN1209_RS08620

6. UDP-N-acetyl-D-glucosamine:N-acetyl-alpha-D-muramyl(oyl-L-Ala-gamma-D-Glu-L-Lys-D-Ala-D-Ala)-diphosphoundecaprenol 4-beta-N-acetylglucosaminlytransferase, EC 2.4.1.227
   UDP-N-acetylglucosamine + MurAc(oyl-L-Ala-D-gamma-Glu-L-Lys-D-Ala-D-Ala)-diphospho- undecaprenol <=> UDP + Undecaprenyl-diphospho-N-acetylmuramoyl-(N-acetylglucosamine)-L-alanyl-gamma-D-glutamyl-L-lysyl-D-alanyl-D-alanine  (cytosol)
   Genes: BN1209_RS07595

7. Undecaprenyl-diphospho-N-acetylmuramoyl-(N-acetylglucosamine)-L-alanyl-gamma-D-glutamyl-L-lysyl-D-alanyl-D-alanine:ammonia ligase (ADP-forming), EC 6.3.5.-
   ATP + NH3 + Undecaprenyl-diphospho-N-acetylmuramoyl-(N-acetylglucosamine)-L-alanyl-gamma-D-glutamyl-L-lysyl-D-alanyl-D-alanine => ADP + Phosphate + H+ + Undecaprenyl-diphospho-N-acetylmuramoyl-(N-acetylglucosamine)-L-alanyl-D-isoglutaminyl-L-lysyl-D-alanyl-D-alanine  (cytosol)
   Genes: BN1209_RS08620

Genes: BN1209_RS07595, BN1209_RS07610, BN1209_RS08620, BN1209_RS08315